Fatty acid beta-oxidation in Pandoraea oxalativorans

Class: Lipid metabolism. Proteins placed by automatic annotation (unreviewed entries).

Member: long-chain-acyl-CoA dehydrogenase (EC 1.3.8.8); medium-chain acyl-CoA dehydrogenase (EC 1.3.8.7). Genes: MB84_18455 (A0A0E3YE25)
  a long-chain 2,3-saturated fatty acyl-CoA + oxidized [electron-transfer flavoprotein] + H(+) = a long-chain (2E)-enoyl-CoA + reduced [electron-transfer flavoprotein] [RHEA:17721]
  a medium-chain 2,3-saturated fatty acyl-CoA + oxidized [electron-transfer flavoprotein] + H(+) = a medium-chain (2E)-enoyl-CoA + reduced [electron-transfer flavoprotein] [RHEA:14477]
Member: 3-hydroxyacyl-CoA dehydrogenase (EC 1.1.1.35). Genes: MB84_18315 (A0A0E3YEJ6), MB84_08845 (A0A0E3YG40)
  a (3S)-3-hydroxyacyl-CoA + NAD(+) = a 3-oxoacyl-CoA + NADH + H(+) [RHEA:22432]
Other members. Genes: MB84_17630 (A0A0E3YHN0)
